Organism: Asparagus officinalis
Source: MapMan bin assignment (PLAZA 5.0)

Genes assigned to this bin (1):
- evm.TU.AsparagusV1_09.248.V1.1

MapMan bin: RNA processing > organelle machinery > RNA modification > C-to-U RNA editing > PPR-type RNA editing factor activities > RNA editing factor (SLO2)
Identifier: 16.11.3.3.4.2
Parent bin: RNA processing > organelle machinery > RNA modification > C-to-U RNA editing > PPR-type RNA editing factor activities
